# Valine, leucine and isoleucine degradation - Drosophila hydei
KEGG pathway dhe00280
Organism: Drosophila hydei (Eukaryotes > Animals > Insects > Diptera)
Derived from the reference map by orthology, which does not show that the pathway is active here.
Class: Metabolism > Amino acid metabolism

[Leucine degradation, leucine => acetoacetate + acetyl-CoA (module M00036, complete in this genome)]
Step 1: L-Leucine <=> 4-Methyl-2-oxopentanoate. L-Leucine + 2-Oxoglutarate <=> 4-Methyl-2-oxopentanoate + L-Glutamate (R01090, EC 2.6.1.42). Catalysed by branched-chain amino acid aminotransferase: Bcat (111596709).
Step 2: 4-Methyl-2-oxopentanoate + Enzyme N6-(lipoyl)lysine => [Dihydrolipoyllysine-residue (2-methylpropanoyl)transferase] S-(3-methylbutanoyl)dihydrolipoyllysine. 4-Methyl-2-oxopentanoate + Thiamin diphosphate <=> 3-Methyl-1-hydroxybutyl-ThPP + CO2 (R07601, EC 1.2.4.4). Catalysed by 2-oxoisovalerate dehydrogenase E1 component subunit alpha: BckdhA (111603403); 2-oxoisovalerate dehydrogenase E1 component subunit beta: BckdhB (111594685). Then: 3-Methyl-1-hydroxybutyl-ThPP + Enzyme N6-(lipoyl)lysine <=> [Dihydrolipoyllysine-residue (2-methylpropanoyl)transferase] S-(3-methylbutanoyl)dihydrolipoyllysine + Thiamin diphosphate (R07602, EC 1.2.4.4). Catalysed by 2-oxoisovalerate dehydrogenase E1 component subunit alpha: BckdhA; 2-oxoisovalerate dehydrogenase E1 component subunit beta: BckdhB.
Step 3: [Dihydrolipoyllysine-residue (2-methylpropanoyl)transferase] S-(3-methylbutanoyl)dihydrolipoyllysine => 3-Methylbutanoyl-CoA + Enzyme N6-(dihydrolipoyl)lysine. 3-Methylbutanoyl-CoA + Enzyme N6-(dihydrolipoyl)lysine <=> CoA + [Dihydrolipoyllysine-residue (2-methylpropanoyl)transferase] S-(3-methylbutanoyl)dihydrolipoyllysine (R04097, EC 2.3.1.168). Catalysed by 2-oxoisovalerate dehydrogenase E2 component (dihydrolipoyl transacylase): Dbct (111598129).
Step 4: Enzyme N6-(dihydrolipoyl)lysine => Enzyme N6-(lipoyl)lysine. Enzyme N6-(dihydrolipoyl)lysine + NAD+ <=> Enzyme N6-(lipoyl)lysine + NADH + H+ (R07618, EC 1.8.1.4). Catalysed by dihydrolipoyl dehydrogenase: 111603311.
Step 5: From the product of step 3: 3-Methylbutanoyl-CoA => 3-Methylcrotonyl-CoA. 3-Methylbutanoyl-CoA + FAD <=> 3-Methylcrotonyl-CoA + FADH2 (R04095, EC 1.3.8.4, 1.3.8.7). Catalysed by acyl-CoA dehydrogenase: Mcad (111595087); isovaleryl-CoA dehydrogenase: 111605170.
Step 6: 3-Methylcrotonyl-CoA => 3-Methylglutaconyl-CoA. ATP + 3-Methylcrotonyl-CoA + HCO3- <=> ADP + Orthophosphate + 3-Methylglutaconyl-CoA (R04138, EC 6.4.1.4). Catalysed by 3-methylcrotonyl-CoA carboxylase alpha subunit: Mccc1 (111597112); 3-methylcrotonyl-CoA carboxylase beta subunit: Mccc2 (111597739).
Step 7: 3-Methylglutaconyl-CoA <=> (S)-3-Hydroxy-3-methylglutaryl-CoA. (S)-3-Hydroxy-3-methylglutaryl-CoA <=> 3-Methylglutaconyl-CoA + H2O (R02085, EC 4.2.1.18). Catalysed by methylglutaconyl-CoA hydratase: 111593695.
Step 8: (S)-3-Hydroxy-3-methylglutaryl-CoA => Acetoacetate. (S)-3-Hydroxy-3-methylglutaryl-CoA <=> Acetyl-CoA + Acetoacetate (R01360, EC 4.1.3.4). Catalysed by hydroxymethylglutaryl-CoA lyase: 111598781.

[Further reactions]
  3-Methyl-2-oxobutanoic acid + Thiamin diphosphate => 2-Methyl-1-hydroxypropyl-ThPP. 3-Methyl-2-oxobutanoic acid + Thiamin diphosphate <=> 2-Methyl-1-hydroxypropyl-ThPP + CO2 (R07599, EC 1.2.4.4). Catalysed by 2-oxoisovalerate dehydrogenase E1 component subunit alpha: BckdhA; 2-oxoisovalerate dehydrogenase E1 component subunit beta: BckdhB.
  2-Methyl-1-hydroxypropyl-ThPP + Enzyme N6-(lipoyl)lysine <=> [Dihydrolipoyllysine-residue (2-methylpropanoyl)transferase] S-(2-methylpropanoyl)dihydrolipoyllysine + Thiamin diphosphate (R07600, EC 1.2.4.4). Catalysed by 2-oxoisovalerate dehydrogenase E1 component subunit alpha: BckdhA; 2-oxoisovalerate dehydrogenase E1 component subunit beta: BckdhB.
  (S)-3-Methyl-2-oxopentanoic acid + Thiamin diphosphate => 2-Methyl-1-hydroxybutyl-ThPP. (S)-3-Methyl-2-oxopentanoic acid + Thiamin diphosphate <=> 2-Methyl-1-hydroxybutyl-ThPP + CO2 (R07603, EC 1.2.4.4). Catalysed by 2-oxoisovalerate dehydrogenase E1 component subunit alpha: BckdhA; 2-oxoisovalerate dehydrogenase E1 component subunit beta: BckdhB.
  Enzyme N6-(lipoyl)lysine + 2-Methyl-1-hydroxybutyl-ThPP => [Dihydrolipoyllysine-residue (2-methylpropanoyl)transferase] S-(2-methylbutanoyl)dihydrolipoyllysine + Thiamin diphosphate. 2-Methyl-1-hydroxybutyl-ThPP + Enzyme N6-(lipoyl)lysine <=> [Dihydrolipoyllysine-residue (2-methylpropanoyl)transferase] S-(2-methylbutanoyl)dihydrolipoyllysine + Thiamin diphosphate (R07604, EC 1.2.4.4). Catalysed by 2-oxoisovalerate dehydrogenase E1 component subunit alpha: BckdhA; 2-oxoisovalerate dehydrogenase E1 component subunit beta: BckdhB.
  [Dihydrolipoyllysine-residue (2-methylpropanoyl)transferase] S-(2-methylbutanoyl)dihydrolipoyllysine => (S)-2-Methylbutanoyl-CoA + Enzyme N6-(dihydrolipoyl)lysine. (S)-2-Methylbutanoyl-CoA + Enzyme N6-(dihydrolipoyl)lysine <=> CoA + [Dihydrolipoyllysine-residue (2-methylpropanoyl)transferase] S-(2-methylbutanoyl)dihydrolipoyllysine (R03174, EC 2.3.1.168). Catalysed by 2-oxoisovalerate dehydrogenase E2 component (dihydrolipoyl transacylase): Dbct.
  (S)-2-Methylbutanoyl-CoA => 2-Methylbut-2-enoyl-CoA. (S)-2-Methylbutanoyl-CoA + Acceptor <=> 2-Methylbut-2-enoyl-CoA + Reduced acceptor (R03172, EC 1.3.8.1, 1.3.8.5, 1.3.8.7). Catalysed by butyryl-CoA dehydrogenase: Arc42 (111596695), 111604576; acyl-CoA dehydrogenase: Mcad; short-chain 2-methylacyl-CoA dehydrogenase: 111592256.
  2-Methylbut-2-enoyl-CoA => (2S,3S)-3-Hydroxy-2-methylbutanoyl-CoA. (2S,3S)-3-Hydroxy-2-methylbutanoyl-CoA <=> 2-Methylbut-2-enoyl-CoA + H2O (R04204, EC 4.2.1.17). Catalysed by enoyl-CoA hydratase: Echs1 (111595530); enoyl-CoA hydratase / long-chain 3-hydroxyacyl-CoA dehydrogenase: Mtpalpha (111603880).
  (2S,3S)-3-Hydroxy-2-methylbutanoyl-CoA <=> 2-Methylacetoacetyl-CoA. (2S,3S)-3-Hydroxy-2-methylbutanoyl-CoA + NAD+ <=> 2-Methylacetoacetyl-CoA + NADH + H+ (R04203, EC 1.1.1.178, 1.1.1.35). Catalysed by 3-hydroxyacyl-CoA dehydrogenase / 3-hydroxy-2-methylbutyryl-CoA dehydrogenase: scu (111602401).
  2-Methylacetoacetyl-CoA => Propanoyl-CoA + Acetyl-CoA. Propanoyl-CoA + Acetyl-CoA <=> CoA + 2-Methylacetoacetyl-CoA (R00927, EC 2.3.1.16). Catalysed by acetyl-CoA acyltransferase 2: yip2 (111603572); acetyl-CoA acyltransferase: Mtpbeta (111600059).
  Acetyl-CoA <=> Acetoacetyl-CoA. 2 Acetyl-CoA <=> CoA + Acetoacetyl-CoA (R00238, EC 2.3.1.16, 2.3.1.9). Catalysed by acetyl-CoA C-acetyltransferase: Acat2 (111595390), Acat1 (111604033); acetyl-CoA acyltransferase 2: yip2; acetyl-CoA acyltransferase: Mtpbeta.
  Acetyl-CoA + Acetoacetyl-CoA => (S)-3-Hydroxy-3-methylglutaryl-CoA. (S)-3-Hydroxy-3-methylglutaryl-CoA + CoA <=> Acetyl-CoA + H2O + Acetoacetyl-CoA (R01978, EC 2.3.3.10). Catalysed by hydroxymethylglutaryl-CoA synthase: 111605287.
  [Dihydrolipoyllysine-residue (2-methylpropanoyl)transferase] S-(2-methylpropanoyl)dihydrolipoyllysine => 2-Methylpropanoyl-CoA + Enzyme N6-(dihydrolipoyl)lysine. 2-Methylpropanoyl-CoA + Enzyme N6-(dihydrolipoyl)lysine <=> CoA + [Dihydrolipoyllysine-residue (2-methylpropanoyl)transferase] S-(2-methylpropanoyl)dihydrolipoyllysine (R02662, EC 2.3.1.168). Catalysed by 2-oxoisovalerate dehydrogenase E2 component (dihydrolipoyl transacylase): Dbct.
  2-Methylpropanoyl-CoA => 2-Methylprop-2-enoyl-CoA. 2-Methylpropanoyl-CoA + Acceptor <=> 2-Methylprop-2-enoyl-CoA + Reduced acceptor (R02661, EC 1.3.8.1, 1.3.8.5, 1.3.8.7). Catalysed by butyryl-CoA dehydrogenase: Arc42, 111604576; acyl-CoA dehydrogenase: Mcad; short-chain 2-methylacyl-CoA dehydrogenase: 111592256.
  2-Methylprop-2-enoyl-CoA => (S)-3-Hydroxyisobutyryl-CoA. 2-Methylprop-2-enoyl-CoA + H2O <=> (S)-3-Hydroxyisobutyryl-CoA (R04224, EC 4.2.1.17). Catalysed by enoyl-CoA hydratase: Echs1; enoyl-CoA hydratase / long-chain 3-hydroxyacyl-CoA dehydrogenase: Mtpalpha.
  (S)-3-Hydroxyisobutyryl-CoA => (S)-3-Hydroxyisobutyrate. (S)-3-Hydroxyisobutyryl-CoA + H2O <=> CoA + (S)-3-Hydroxyisobutyrate (R05064, EC 3.1.2.4). Catalysed by 3-hydroxyisobutyryl-CoA hydrolase: Hibch (111594967).
  (S)-3-Hydroxyisobutyrate <=> (S)-Methylmalonate semialdehyde. (S)-3-Hydroxyisobutyrate + NAD+ <=> (S)-Methylmalonate semialdehyde + NADH + H+ (R05066, EC 1.1.1.31). Catalysed by 3-hydroxyisobutyrate/3-hydroxypropionate dehydrogenase: 111604074.
  (S)-Methylmalonate semialdehyde => Methylmalonate. (S)-Methylmalonate semialdehyde + NAD+ + H2O <=> Methylmalonate + NADH + H+ (R03869, EC 1.2.1.3). Catalysed by aldehyde dehydrogenase (NAD+): 111597763, Aldh (111600362), 111605487; aldehyde dehydrogenase family 7 member A1: Aldh7A1 (111604532).
  Methylmalonate => (R)-Methylmalonyl-CoA. Methylmalonate + CoA + ATP <=> (R)-Methylmalonyl-CoA + AMP + Diphosphate (R03383, EC 6.2.1.-). Catalysed by malonyl-CoA/methylmalonyl-CoA synthetase: Acsf3 (111602856).
  3-Methylcrotonyl-CoA <=> 3-Hydroxyisovaleryl-CoA. 3-Hydroxyisovaleryl-CoA <=> 3-Methylcrotonyl-CoA + H2O (R04137, EC 4.2.1.17). Catalysed by enoyl-CoA hydratase: Echs1; enoyl-CoA hydratase / long-chain 3-hydroxyacyl-CoA dehydrogenase: Mtpalpha.
  Acetoacetate <=> Acetoacetyl-CoA. Succinyl-CoA + Acetoacetate <=> Succinate + Acetoacetyl-CoA (R00410, EC 2.8.3.5). Catalysed by 3-oxoacid CoA-transferase: SCOT (111603051).
  L-Valine <=> 3-Methyl-2-oxobutanoic acid. L-Valine + 2-Oxoglutarate <=> 3-Methyl-2-oxobutanoic acid + L-Glutamate (R01214, EC 2.6.1.42). Catalysed by branched-chain amino acid aminotransferase: Bcat.
  (R)-3-Amino-2-methylpropanoate <=> 2-Methyl-3-oxopropanoate. (R)-3-Amino-2-methylpropanoate + Pyruvate <=> 2-Methyl-3-oxopropanoate + L-Alanine (R02050, EC 2.6.1.40). Catalysed by alanine-glyoxylate transaminase / (R)-3-amino-2-methylpropionate-pyruvate transaminase: 111595344.
  2-Methyl-3-oxopropanoate => Propanoyl-CoA. 2-Methyl-3-oxopropanoate + CoA + NAD+ <=> Propanoyl-CoA + CO2 + NADH + H+ (R00922, EC 1.2.1.27). Catalysed by malonate-semialdehyde dehydrogenase (acetylating) / methylmalonate-semialdehyde dehydrogenase: 111593651.
  L-Isoleucine <=> (S)-3-Methyl-2-oxopentanoic acid. L-Isoleucine + 2-Oxoglutarate <=> (S)-3-Methyl-2-oxopentanoic acid + L-Glutamate (R02199, EC 2.6.1.42). Catalysed by branched-chain amino acid aminotransferase: Bcat.
  L-3-Aminoisobutanoate <=> (S)-Methylmalonate semialdehyde. L-3-Aminoisobutanoate + 2-Oxoglutarate <=> (S)-Methylmalonate semialdehyde + L-Glutamate (R04188, EC 2.6.1.22). Catalysed by 4-aminobutyrate aminotransferase / (S)-3-amino-2-methylpropionate transaminase: Gabat (111604296).

[Modules complete in this genome]
  Leucine degradation, leucine => acetoacetate + acetyl-CoA (M00036)
